Thiamine diphosphate biosynthesis in Paenibacillus popilliae ATCC 14706

Class: Cofactor biosynthesis. Proteins placed by automatic annotation (unreviewed entries).

Member: tRNA uracil 4-sulfurtransferase (EC 2.8.1.4). Genes: thiI (PPOP_2305, M9LB02)
  [ThiI sulfur-carrier protein]-S-sulfanyl-L-cysteine + a uridine in tRNA + 2 reduced [2Fe-2S]-[ferredoxin] + ATP + H(+) = [ThiI sulfur-carrier protein]-L-cysteine + a 4-thiouridine in tRNA + 2 oxidized [2Fe-2S]-[ferredoxin] + AMP + diphosphate [RHEA:24176]
  [ThiS sulfur-carrier protein]-C-terminal Gly-Gly-AMP + S-sulfanyl-L-cysteinyl-[cysteine desulfurase] + AH2 = [ThiS sulfur-carrier protein]-C-terminal-Gly-aminoethanethioate + L-cysteinyl-[cysteine desulfurase] + A + AMP + 2 H(+) [RHEA:43340]
